16S rRNA modification in Rhodoblastus SSC7

Genome GCA_013693735.1 (Alphaproteobacteria); 9 of 16 orthologous groups present.

- RsmA, 16S rRNA A1518 and A1519 N6-dimethyltransferase RsmA/KsgA/DIM1 (COG0030; EC 2.1.1.182): HZY79_12550 (QLP98036.1, 617 aa)
- RsmB, 16S rRNA C967 or C1407 C5-methylase, RsmB/RsmF family (COG0144; EC 2.1.1.176): HZY79_06540 (QLP97115.1, 465 aa), HZY79_14260 (QLP98301.1, 433 aa)
- RsmD, 16S rRNA G966 N2-methylase RsmD (COG0742; EC 2.1.1.171): HZY79_02615 (QLP96515.1, 182 aa)
- RsmE, 16S rRNA U1498 N3-methylase RsmE (COG1385; EC 2.1.1.193): HZY79_01825 (QLP96387.1, 263 aa)
- RsmG, 16S rRNA G527 N7-methylase RsmG (COG0357; EC 2.1.1.170): HZY79_04220 (QLP96753.1, 82 aa), HZY79_04225 (QLP96754.1, 108 aa)
- RmsH, 16S rRNA C1402 N4-methylase RsmH (COG0275; EC 2.1.1.199): HZY79_10435 (QLP97720.1, 356 aa)
- RsmI, 16S rRNA C1402 (ribose-2'-O) methylase RsmI (COG0313; EC 2.1.1.198): HZY79_02295 (QLP96466.1, 297 aa)
- YbeY, 16S rRNA maturation RNase YbeY (COG0319): HZY79_01735 (QLP96373.1, 183 aa)
- RlmE, 16S rRNA U1369 methylase RlmE/FtsJ (COG0293): HZY79_14290 (QLP98306.1, 235 aa)
Not found in this genome: RsmC (COG2813), RimM (COG0806), RsuA (COG1187), IMP4 (COG2136), Nop10 (COG2260), Tsr3 (COG2042), GAR1 (COG3277)
